Organism: Galdieria sulphuraria
Source: MapMan bin assignment (Mercator4 X4, Ensembl Plants 39)

Genes assigned to this bin (1):
- Gasu_15950 (DNA damage-binding protein 1)

MapMan bin: DNA damage response > DNA repair mechanisms > nucleotide excision repair (NER) > UV-damaged DNA-binding protein (UV-DDB) heterodimer > DDB1 component
Identifier: 14.5.3.4.1
Parent bin: DNA damage response > DNA repair mechanisms > nucleotide excision repair (NER) > UV-damaged DNA-binding protein (UV-DDB) heterodimer
